Ribosome biogenesis in eukaryotes - Helobdella robusta
KEGG pathway hro03008
Organism: Helobdella robusta (Eukaryotes > Animals > other Protostomes > Annelids)
Genes are placed on KEGG's reference pathway by orthology. The organism may not use every step.
Class: Genetic Information Processing > Translation

## Genes
HELRODRAFT_104986: hypothetical protein [K03115]
HELRODRAFT_166132: hypothetical protein [K03097; EC 2.7.11.1]
HELRODRAFT_90804: hypothetical protein [K03097; EC 2.7.11.1]
HELRODRAFT_106517: hypothetical protein [K14544]
HELRODRAFT_188473: hypothetical protein [K14546]
HELRODRAFT_177803: hypothetical protein [K14548]
HELRODRAFT_193196: hypothetical protein [K14548]
HELRODRAFT_107075: hypothetical protein [K14549]
HELRODRAFT_150704: hypothetical protein [K14553]
HELRODRAFT_104619: hypothetical protein [K14554]
HELRODRAFT_191008: hypothetical protein [K14555]
HELRODRAFT_66838: hypothetical protein [K14556]
HELRODRAFT_188019: hypothetical protein [K14557]
HELRODRAFT_91552: hypothetical protein [K14558]
HELRODRAFT_102915: hypothetical protein [K14559]
HELRODRAFT_162928: hypothetical protein [K14559]
HELRODRAFT_73105: hypothetical protein [K14560]
HELRODRAFT_90119: hypothetical protein [K14561]
HELRODRAFT_109564: hypothetical protein [K14563; EC 2.1.1.-]
HELRODRAFT_157952: hypothetical protein [K14564]
HELRODRAFT_94516: hypothetical protein [K14565]
HELRODRAFT_184927: hypothetical protein [K12845]
HELRODRAFT_113964: hypothetical protein [K11131; EC 5.4.99.-]
HELRODRAFT_78950: hypothetical protein [K11129]
HELRODRAFT_109340: hypothetical protein [K11128]
HELRODRAFT_89522: hypothetical protein [K11130]
HELRODRAFT_72148: hypothetical protein [K14566]
HELRODRAFT_189225: hypothetical protein [K14567]
HELRODRAFT_68586: hypothetical protein [K03685; EC 3.1.26.3]
HELRODRAFT_90376: hypothetical protein [K14568; EC 2.1.1.260]
HELRODRAFT_192665: hypothetical protein [K14569]
HELRODRAFT_110320: hypothetical protein [K14521; EC 2.3.1.-]
HELRODRAFT_167054: hypothetical protein [K14521; EC 2.3.1.-]
HELRODRAFT_115371: hypothetical protein [K11108]
HELRODRAFT_77533: hypothetical protein [K03538; EC 3.1.26.5]
HELRODRAFT_190410: hypothetical protein [K14525; EC 3.1.26.5]
HELRODRAFT_146344: hypothetical protein [K14527; EC 3.1.26.5]
HELRODRAFT_143679: hypothetical protein [K03539; EC 3.1.26.5]
HELRODRAFT_187895: hypothetical protein [K14530; EC 3.1.26.5]
HELRODRAFT_106036: hypothetical protein [K14570; EC 3.1.-.-]
HELRODRAFT_173544: hypothetical protein [K13288; EC 3.1.-.-]
HELRODRAFT_107963: hypothetical protein [K06943]
HELRODRAFT_192836: hypothetical protein [K14537]
HELRODRAFT_194872: hypothetical protein [K14538]
HELRODRAFT_157213: hypothetical protein [K14571]
HELRODRAFT_82522: hypothetical protein [K14572]
HELRODRAFT_150260: hypothetical protein [K14573]
HELRODRAFT_182456: hypothetical protein [K14573]
HELRODRAFT_192032: hypothetical protein [K11883]
HELRODRAFT_85712: hypothetical protein [K14758; EC 2.7.11.1]
HELRODRAFT_185702: hypothetical protein [K07936]
HELRODRAFT_187231: hypothetical protein [K14290]
HELRODRAFT_187554: hypothetical protein [K07562]
HELRODRAFT_192740: hypothetical protein [K14284]
HELRODRAFT_88960: hypothetical protein [K14285]
HELRODRAFT_75815: hypothetical protein [K03264]
HELRODRAFT_166516: hypothetical protein [K14574]
HELRODRAFT_187216: hypothetical protein [K14536; EC 3.6.5.-]
HELRODRAFT_130955: hypothetical protein [K14539; EC 3.6.1.-]
HELRODRAFT_107062: hypothetical protein [K14575]
HELRODRAFT_68926: hypothetical protein [K18532; EC 2.7.4.3]
HELRODRAFT_75979: hypothetical protein [K07178; EC 2.7.11.1]
HELRODRAFT_87132: hypothetical protein [K07179; EC 2.7.11.1]
